EMBL GEMs Sphingomonas pruni NBRC 15498: Mannan Metabolism
Organism: Sphingomonas pruni NBRC 15498
9 reactions and 3 genes.
The model file names no subsystems; reactions are grouped by the subsystem or pathway that their identifiers have in BiGG, VMH, KEGG or MetaCyc, so a group may be only a fragment of its pathway.

reaction | equation | compartment | EC | gene rule | PMID
Hydrolysis of galactomannan (extracellular) | 149 H2O + Galactomannan (n=600 repeat units mannose, alpha-1,4 man) => 150 Galactomannan(n=4 repeat units mannose, alpha-1,4 man) | extracellular space | - | WP_066587696.1 | -
Hydrolysis of galactomannan (extracellular) | 99 H2O + Galactomannan (n=600 repeat units mannose, alpha-1,4 man) => 100 Galactomannan(n=6 repeat units mannose, alpha-1,4 man) | extracellular space | - | WP_066587696.1 | -
Hydrolysis of galactomannan (extracellular) | 124 H2O + Galactomannan (n=600 repeat units mannose, alpha-1,4 man) => 75 Galactomannan(n=4 repeat units mannose, alpha-1,4 man) + 50 Galactomannan(n=6 repeat units mannose, alpha-1,4 man) | extracellular space | - | WP_066587696.1 | -
Hydrolysis of glucomannan (extracellular) | 149 H2O + Glucomannan (n=600 repeat units, glc beta-1,4 man) => 150 Glucomannan (n=4 repeat units, glc beta-1,4 man) | extracellular space | - | WP_066585539.1 and WP_066587696.1 | -
Hydrolysis of glucomannan (extracellular) | 99 H2O + Glucomannan (n=600 repeat units, glc beta-1,4 man) => 100 Glucomannan (n=6 repeat units, glc beta-1,4 man) | extracellular space | - | WP_066585539.1 and WP_066587696.1 | -
Hydrolysis of glucomannan (extracellular) | 124 H2O + Glucomannan (n=600 repeat units, glc beta-1,4 man) => 75 Glucomannan (n=4 repeat units, glc beta-1,4 man) + 50 Glucomannan (n=6 repeat units, glc beta-1,4 man) | extracellular space | - | WP_066585539.1 and WP_066587696.1 | -
Mannase | H2O + Mannotetraose => D-Mannose + Mannotriose (beta-1,4) | cytosol | - | WP_066586837.1 | -
Mannase | H2O + Mannotriose (beta-1,4) => D-Mannose + Mannobiose (beta-1,4) | cytosol | - | WP_066586837.1 | -
Mannase | H2O + Mannobiose (beta-1,4) => 2 D-Mannose | cytosol | - | WP_066586837.1 | -

Genes: WP_066587696.1, WP_066585539.1, WP_066586837.1